Pathway: Aminobenzoate degradation - Corynebacterium incognitum
KEGG pathway cik00627
Organism: Corynebacterium incognitum (Prokaryotes > Bacteria > Actinomycetota > Corynebacterium)
Derived from the reference map by orthology, which does not show that the pathway is active here.
Only part of this genome's gene assignments is listed here.
Class: Metabolism > Xenobiotics biodegradation and metabolism

## Reactions
* Crotonoyl-CoA => (S)-3-Hydroxybutanoyl-CoA. (S)-3-Hydroxybutanoyl-CoA <=> Crotonoyl-CoA + H2O (R03026, EC 4.2.1.17). Catalysed by enoyl-CoA hydratase: H0194_09300.
